L-proline biosynthesis in Nocardiopsis aegyptia

Class: Amino-acid biosynthesis. Proteins placed by automatic annotation (unreviewed entries).

Sub-pathway: L-glutamate 5-semialdehyde from L-glutamate
Step 1 of 2: glutamate 5-kinase (EC 2.7.2.11). Genes: proB (HNR10_004739, A0A7Z0JC03)
  L-glutamate + ATP = L-glutamyl 5-phosphate + ADP [RHEA:14877]
Step 2 of 2: glutamate-5-semialdehyde dehydrogenase (EC 1.2.1.41). Genes: proA (HNR10_004746, A0A7Z0ET72)
  L-glutamate 5-semialdehyde + phosphate + NADP(+) = L-glutamyl 5-phosphate + NADPH + H(+) [RHEA:19541]

Sub-pathway: L-proline from L-glutamate 5-semialdehyde
Step 1 of 1: pyrroline-5-carboxylate reductase (EC 1.5.1.2). Genes: proC (HNR10_002445, A0A7Z0JAM0)
  L-proline + NADP(+) = (S)-1-pyrroline-5-carboxylate + NADPH + 2 H(+) [RHEA:14109]
  L-proline + NAD(+) = (S)-1-pyrroline-5-carboxylate + NADH + 2 H(+) [RHEA:14105]

Not placed at a step:
Other members. Genes: HNR10_001533 (A0A7Z0EKA3)
